Oxidative phosphorylation in Amblyomma parvum

Class: Energy metabolism. Proteins placed by automatic annotation (unreviewed entries).

Member: cytochrome-c oxidase (EC 7.1.1.9). Genes: A0A023FS97, A0A1C8FKT6, A0A1C8FKU3, A0A1C8FMP0, A0A1C8FN15, A0A1C8FN38, A0A1C8FN94
  4 Fe(II)-[cytochrome c] + O2 + 8 H(+)(in) = 4 Fe(III)-[cytochrome c] + 2 H2O + 4 H(+)(out) [RHEA:11436]
Other members. Genes: A0A023FU90, A0A023FWQ8, A0A023G0G2, A0A023G0S3
